# Ascorbate and aldarate metabolism - Helcococcus ovis
KEGG pathway hov00053
Organism: Helcococcus ovis (Prokaryotes > Bacteria > other Bacillota > Helcococcus)
The steps and any description are KEGG's general ones. This genome's genes are matched to them by orthology.
Class: Metabolism > Carbohydrate metabolism

[Ascorbate degradation, ascorbate => D-xylulose-5P (module M00550, partly present)]
1) Ascorbate => L-Ascorbate 6-phosphate. Protein N(pi)-phospho-L-histidine + Ascorbate <=> Protein histidine + L-Ascorbate 6-phosphate (R07671, EC 2.7.1.194). Catalysed by ascorbate PTS system EIIA or EIIAB component: EQF90_001795; ascorbate PTS system EIIB component: EQF90_001800, EQF90_001835, EQF90_002140; ascorbate PTS system EIIC component: EQF90_001805, EQF90_001840, EQF90_002135.
2) L-Ascorbate 6-phosphate => 3-Dehydro-L-gulonate 6-phosphate. L-Ascorbate 6-phosphate + H2O <=> 3-Dehydro-L-gulonate 6-phosphate (R07677, EC 3.1.1.-). Catalysed by L-ascorbate 6-phosphate lactonase: ulaG (EQF90_002130).
3) 3-Dehydro-L-gulonate 6-phosphate => L-Xylulose 5-phosphate. Reaction R07125. No gene is listed for this step.
4) L-Xylulose 5-phosphate => L-Ribulose 5-phosphate. L-Ribulose 5-phosphate <=> L-Xylulose 5-phosphate (R03244, EC 5.1.3.22). Catalysed by L-ribulose-5-phosphate 3-epimerase: EQF90_002155.
5) L-Ribulose 5-phosphate <=> D-Xylulose 5-phosphate (R05850, EC 5.1.3.4). Catalysed by L-ribulose-5-phosphate 4-epimerase: EQF90_002160.
